2-deoxy-D-ribose 1-phosphate degradation in Anaerobutyricum hallii

Class: Carbohydrate degradation. Proteins placed by automatic annotation (unreviewed entries).

Sub-pathway: D-glyceraldehyde 3-phosphate and acetaldehyde from 2-deoxy-alpha-D-ribose 1-phosphate
Step 2 of 2: deoxyribose-phosphate aldolase (EC 4.1.2.4). Genes: deoC (DW833_15535, A0A173U2N4), deoC (EHLA_1391, A0A285PWD3)
  2-deoxy-D-ribose 5-phosphate = D-glyceraldehyde 3-phosphate + acetaldehyde [RHEA:12821]
